CTP biosynthesis via salvage pathway in Dickeya fangzhongdai

Class: Pyrimidine metabolism. Proteins placed by automatic annotation (unreviewed entries).

Sub-pathway: CTP from cytidine
Step 1 of 3: uridine/cytidine kinase (EC 2.7.1.48). Genes: udk (CVE23_07105, A0A2K8QU09)
  uridine + ATP = UMP + ADP + H(+) [RHEA:16825]
  cytidine + ATP = CMP + ADP + H(+) [RHEA:24674]
